Lysine degradation - Aliiphycobium algicola
KEGG pathway aalc00310
Organism: Aliiphycobium algicola (Prokaryotes > Bacteria > Alphaproteobacteria > Aliiphycobium)
Genes are placed on KEGG's reference pathway by orthology. The organism may not use every step.
Only part of this genome's gene assignments is listed here.
Class: Metabolism > Amino acid metabolism

Reactions:
* Enzyme N6-(dihydrolipoyl)lysine => Enzyme N6-(lipoyl)lysine. Enzyme N6-(dihydrolipoyl)lysine + NAD+ <=> Enzyme N6-(lipoyl)lysine + NADH + H+ (R07618, EC 1.8.1.4). Catalysed by dihydrolipoyl dehydrogenase: lpdA (U5922_008120).
